N(7)-methylguanine-tRNA biosynthesis in Geomonas limicola

Class: tRNA modification. Proteins placed by automatic annotation (unreviewed entries).

Member: tRNA (guanine(46)-N(7))-methyltransferase (EC 2.1.1.33). Genes: trmB (GMLC_06490, A0A6V8N3Y1)
  guanosine(46) in tRNA + S-adenosyl-L-methionine = N(7)-methylguanosine(46) in tRNA + S-adenosyl-L-homocysteine [RHEA:42708]
